A KEGG organism pathway
Organism: Parasphingopyxis sp. CP4 (Prokaryotes > Bacteria > Alphaproteobacteria > Parasphingopyxis)
Derived from the reference map by orthology, which does not show that the pathway is active here.
Only part of this genome's gene assignments is listed here.

[Reactions]
  D-Glucose 1-phosphate => UDP-glucose. UTP + D-Glucose 1-phosphate <=> Diphosphate + UDP-glucose (R00289, EC 2.7.7.9). Catalysed by UTP--glucose-1-phosphate uridylyltransferase: galU (HFP51_10705).
  D-Glucose 6-phosphate <=> D-Fructose 6-phosphate (R00771, EC 5.3.1.9). Catalysed by glucose-6-phosphate isomerase: pgi (HFP51_07570).

The pathway described above: Starch and sucrose metabolism - Parasphingopyxis sp. CP4
KEGG pathway parp00500
Class: Metabolism > Carbohydrate metabolism
